A KEGG organism pathway
Organism: Roseomonas fluvialis (Prokaryotes > Bacteria > Alphaproteobacteria > Roseomonas)
Projected from a reference pathway through KEGG orthologs, so not all of it need apply to this organism.
Only part of this genome's gene assignments is listed here.

[Reactions]
- L-Selenocysteine => L-Alanine + Hydrogen selenide. L-Selenocysteine + Reduced acceptor <=> Hydrogen selenide + L-Alanine + Acceptor (R03599, EC 4.4.1.16). Catalysed by cysteine desulfurase / selenocysteine lyase: Rmf_12370.
- Selenate => Adenylyl selenate. ATP + Selenate <=> Diphosphate + Adenylyl selenate (R04929, EC 2.7.7.4). Catalysed by bifunctional enzyme CysN/CysC: Rmf_17960; sulfate adenylyltransferase subunit 2: cysD (Rmf_17970).
- L-Selenocystathionine => Selenohomocysteine. L-Selenocystathionine + H2O <=> Selenohomocysteine + Ammonia + Pyruvate (R04941, EC 4.4.1.13). Catalysed by cysteine-S-conjugate beta-lyase: Rmf_23700.
- Selenohomocysteine => L-Selenomethionine. Selenohomocysteine + 5-Methyltetrahydropteroyltri-L-glutamate <=> L-Selenomethionine + Tetrahydropteroyltri-L-glutamate (R09365, EC 2.1.1.13, 2.1.1.14). Catalysed by 5-methyltetrahydrofolate--homocysteine methyltransferase: Rmf_35460; 5-methyltetrahydropteroyltriglutamate--homocysteine methyltransferase: Rmf_18830, metE (Rmf_18950), Rmf_20410.
- L-Selenomethionine => Selenomethionyl-tRNA(Met). ATP + L-Selenomethionine + tRNA(Met) <=> AMP + Diphosphate + Selenomethionyl-tRNA(Met) (R04773, EC 6.1.1.10). Catalysed by methionyl-tRNA synthetase: metG (Rmf_25220).

The pathway described above: Selenocompound metabolism - Roseomonas fluvialis
KEGG pathway rfl00450
Class: Metabolism > Metabolism of other amino acids
